Cholesterol metabolism in Porphyromonas gingivalis TDC60
Subsystem of AGORA2 Porphyromonas gingivalis TDC60, a genome-scale metabolic model of Porphyromonas gingivalis TDC60, version 2.01. It holds 4 reactions and 3 genes.
Reactions are grouped by the subsystem they have in other AGORA2 strains.

1. Dimethylallyltranstransferase (DMATT), EC 2.5.1.1
   Dimethylallyl diphosphate + Isopentenyl diphosphate → Geranyl diphosphate + Diphosphate  (cytoplasm)
   Genes: unknown genes and PGTDC60_RS08350 and unknown gene

2. Geranyltranstransferase (GRTT), EC 2.5.1.10
   Geranyl diphosphate + Isopentenyl diphosphate → Farnesyl diphosphate + Diphosphate  (cytoplasm)
   Genes: unknown genes and PGTDC60_RS08350 and unknown gene

3. Farnesyltranstransferase (FRTT), EC 2.5.1.29
   Farnesyl diphosphate + Isopentenyl diphosphate → 2-trans,6-trans,10-trans-geranylgeranyl diphosphate(3-) + Diphosphate  (cytoplasm)
   Genes: PGTDC60_RS08350

4. Farnesyltranstransferase (Trans, Trans, Cis-Geranylgeranyl Diphosphate-Generating) (FT), EC 2.5.1.-
   Farnesyl diphosphate + Isopentenyl diphosphate → Diphosphate + trans,trans,cis-Geranylgeranyl diphosphate  (cytoplasm)
   Genes: PGTDC60_RS01175 or PGTDC60_RS02065

Genes: PGTDC60_RS08350, PGTDC60_RS01175, PGTDC60_RS02065